Histidine metabolism - Staphylococcus piscifermentans
KEGG pathway spic00340
Organism: Staphylococcus piscifermentans (Prokaryotes > Bacteria > Bacilli > Staphylococcus)
Genes are placed on KEGG's reference pathway by orthology. The organism may not use every step.
Only part of this genome's gene assignments is listed here.
Class: Metabolism > Amino acid metabolism

Histidine degradation, histidine => N-formiminoglutamate => glutamate (module M00045, complete in this genome):
Step 1: L-Histidine => Urocanate. L-Histidine <=> Urocanate + Ammonia (R01168, EC 4.3.1.3). Catalysed by histidine ammonia-lyase: hutH (SAMEA4384060_0011).
Step 2: Urocanate => 4-Imidazolone-5-propanoate. 4-Imidazolone-5-propanoate <=> Urocanate + H2O (R02914, EC 4.2.1.49). Catalysed by urocanate hydratase: hutU (SAMEA4384060_0700).
Step 3: 4-Imidazolone-5-propanoate => N-Formimino-L-glutamate. 4-Imidazolone-5-propanoate + H2O <=> N-Formimino-L-glutamate (R02288, EC 3.5.2.7). Catalysed by imidazolonepropionase: hutI (SAMEA4384060_0701).
Step 4: N-Formimino-L-glutamate => N-Formyl-L-glutamate. Reaction R02286.
Step 5: N-Formyl-L-glutamate => L-Glutamate. Reaction R00525.
Alternative to steps 4-5: N-Formimino-L-glutamate => L-Glutamate. N-Formimino-L-glutamate + H2O <=> L-Glutamate + Formamide (R02285, EC 3.5.3.8). Catalysed by formiminoglutamase: hutG (SAMEA4384060_0697).

Histidine biosynthesis, PRPP => histidine (module M00026, partly present):
Step 1: 5-Phospho-alpha-D-ribose 1-diphosphate <=> 1-(5-Phospho-D-ribosyl)-ATP. 1-(5-Phospho-D-ribosyl)-ATP + Diphosphate <=> ATP + 5-Phospho-alpha-D-ribose 1-diphosphate (R01071, EC 2.4.2.17). Catalysed by ATP phosphoribosyltransferase: hisG (SAMEA4384060_1929).
Step 2: 1-(5-Phospho-D-ribosyl)-ATP => Phosphoribosyl-AMP. 1-(5-Phospho-D-ribosyl)-ATP + H2O <=> Phosphoribosyl-AMP + Diphosphate (R04035, EC 3.6.1.31). Catalysed by phosphoribosyl-AMP cyclohydrolase / phosphoribosyl-ATP pyrophosphohydrolase: hisIE (SAMEA4384060_1936).
Step 3: Phosphoribosyl-AMP => 5-(5-Phospho-D-ribosylaminoformimino)-1-(5-phosphoribosyl)-imidazole-4-carboxamide. Phosphoribosyl-AMP + H2O <=> 5-(5-Phospho-D-ribosylaminoformimino)-1-(5-phosphoribosyl)-imidazole-4-carboxamide (R04037, EC 3.5.4.19). Catalysed by phosphoribosyl-AMP cyclohydrolase / phosphoribosyl-ATP pyrophosphohydrolase: hisIE.
Step 4: 5-(5-Phospho-D-ribosylaminoformimino)-1-(5-phosphoribosyl)-imidazole-4-carboxamide <=> N-(5'-Phospho-D-1'-ribulosylformimino)-5-amino-1-(5''-phospho-D-ribosyl)-4-imidazolecarboxamide (R04640, EC 5.3.1.16). Catalysed by phosphoribosylformimino-5-aminoimidazole carboxamide ribotide isomerase: hisA (SAMEA4384060_1934).
Step 5: N-(5'-Phospho-D-1'-ribulosylformimino)-5-amino-1-(5''-phospho-D-ribosyl)-4-imidazolecarboxamide => D-erythro-1-(Imidazol-4-yl)glycerol 3-phosphate. N-(5'-Phospho-D-1'-ribulosylformimino)-5-amino-1-(5''-phospho-D-ribosyl)-4-imidazolecarboxamide + L-Glutamine <=> D-erythro-1-(Imidazol-4-yl)glycerol 3-phosphate + 1-(5'-Phosphoribosyl)-5-amino-4-imidazolecarboxamide + L-Glutamate (R04558, EC 4.3.2.10). Catalysed by imidazole glycerol-phosphate synthase subunit HisF: hisF (SAMEA4384060_1935); imidazole glycerol-phosphate synthase subunit HisH: hisH (SAMEA4384060_1933).
Step 6: D-erythro-1-(Imidazol-4-yl)glycerol 3-phosphate => 3-(Imidazol-4-yl)-2-oxopropyl phosphate. D-erythro-1-(Imidazol-4-yl)glycerol 3-phosphate <=> 3-(Imidazol-4-yl)-2-oxopropyl phosphate + H2O (R03457, EC 4.2.1.19). Catalysed by imidazoleglycerol-phosphate dehydratase: hisB (SAMEA4384060_1932).
Step 7: 3-(Imidazol-4-yl)-2-oxopropyl phosphate <=> L-Histidinol phosphate. L-Histidinol phosphate + 2-Oxoglutarate <=> 3-(Imidazol-4-yl)-2-oxopropyl phosphate + L-Glutamate (R03243, EC 2.6.1.9). Catalysed by histidinol-phosphate aminotransferase: hisC_1 (SAMEA4384060_1931), hisC_2 (SAMEA4384060_2147).
Step 8: L-Histidinol phosphate => L-Histidinol. Reaction R03013.
Step 9: L-Histidinol => L-Histidinal. L-Histidinol + NAD+ <=> L-Histidinal + NADH + H+ (R03012, EC 1.1.1.23). Catalysed by histidinol dehydrogenase: hisD (SAMEA4384060_1930).
Step 10: L-Histidinal => L-Histidine. L-Histidinal + H2O + NAD+ <=> L-Histidine + NADH + H+ (R01163, EC 1.1.1.23). Catalysed by histidinol dehydrogenase: hisD.

Further reactions:
Imidazole-4-acetaldehyde => Imidazole-4-acetate. Imidazole-4-acetaldehyde + NAD+ + H2O <=> Imidazole-4-acetate + NADH + H+ (R04065, EC 1.2.1.3). Catalysed by aldehyde dehydrogenase (NAD+): aldA (SAMEA4384060_0447).

Modules complete in this genome:
Histidine degradation, histidine => N-formiminoglutamate => glutamate (M00045)
